Organism: Chlamydomonas reinhardtii
Source: MapMan bin assignment (PLAZA 5.0)

Subgroup 1 (1):
CHLRE_10g462250v5

MapMan bin: RNA processing > messenger ribonucleoparticle (mRNP) export > TREX/THO mRNP trafficking complex > mRNA export adaptor activities
Identifier: 16.10.1.2
Parent bin: RNA processing > messenger ribonucleoparticle (mRNP) export > TREX/THO mRNP trafficking complex
Child terms with annotated genes: RNA processing > messenger ribonucleoparticle (mRNP) export > TREX/THO mRNP trafficking complex > mRNA export adaptor activities > mRNA-binding adaptor (ALY/Tho4) (1)
